Clusters of the STRING functional association network
Organism: Trifolium pratense

Mixed, incl. Ribonuclease T2, His active site 2, and ODR-4-like: L195_g050358, L195_g051367, L195_g039901, L195_g044394, L195_g024740
Organic solute transporter Ostalpha, and MADS MEF2-like: L195_g027906, L195_g031549, L195_g016915, L195_g017354, L195_g007369
Mixed, incl. Increased DNA methylation 2/3-like, and Histone H3-K18 acetylation: L195_g049545, L195_g032022, L195_g039298, L195_g015585, L195_g024044, L195_g000534, L195_g002619, L195_g002999, L195_g011578, L195_g013403
Increased DNA methylation 2/3-like, and Histone H3-K18 acetylation: L195_g032022, L195_g039298, L195_g024044, L195_g000534, L195_g002999
Mixed, incl. Lipocalin Blc-like, and BPI/LBP/CETP C-terminal domain: L195_g054229, L195_g030549, L195_g033792, L195_g035576, L195_g043250, L195_g044194, L195_g046680, L195_g022845, L195_g002686, L195_g009040, L195_g014814
BPI/LBP/CETP C-terminal domain, and Lipocalin Blc-like: L195_g054229, L195_g030549, L195_g035576, L195_g009040, L195_g014814
ADP binding, and Toll - interleukin 1 - resistance: L195_g050178, L195_g052765, L195_g053514, L195_g054155, L195_g027579, CCP-4, L195_g034978, L195_g035201, L195_g035313, L195_g037821, L195_g038025, L195_g038696, L195_g039479, L195_g039583, L195_g039845, L195_g043412, L195_g047183, L195_g016160, L195_g018415, L195_g018496, L195_g019866, L195_g020561, L195_g021563, L195_g022385, L195_g005036, L195_g005035, L195_g006994, L195_g007827, CCP-11
ADP binding, and Toll - interleukin 1 - resistance: L195_g050178, L195_g052765, L195_g053514, L195_g027579, CCP-4, L195_g035201, L195_g035313, L195_g037821, L195_g038025, L195_g038696, L195_g039479, L195_g039583, L195_g039845, L195_g043412, L195_g047183, L195_g016160, L195_g018415, L195_g019866, L195_g020561, L195_g021563, L195_g022385, L195_g005035, L195_g006994, CCP-11
Mixed, incl. ADP binding, and Allene oxide cyclase/Dirigent protein: L195_g050178, L195_g052765, L195_g053514, L195_g027579, L195_g035313, L195_g037821, L195_g038696, L195_g039479, L195_g039845, L195_g043412, L195_g016160, L195_g018415, L195_g021563, L195_g022385, L195_g005035, L195_g006994, CCP-11
Leucine Rich Repeat, and Disease resistance protein, plants: L195_g050178, L195_g052765, L195_g053514, L195_g027579, L195_g038696, L195_g043412, L195_g016160, L195_g018415, L195_g021563, L195_g022385, CCP-11
Disease resistance protein, plants: L195_g050178, L195_g053514, L195_g043412, L195_g018415, CCP-11
Allene oxide cyclase/Dirigent protein, and ADP binding: L195_g035313, L195_g037821, L195_g039479, L195_g039845, L195_g005035, L195_g006994
Mixed, incl. ATPase family associated with various cellular activities (AAA), and F-box associated: CCP-4, L195_g035201, L195_g038025, L195_g019866, L195_g020561
Mixed, incl. Leucine Rich Repeat, and TIR domain: L195_g054155, L195_g034978, L195_g018496, L195_g005036, L195_g007827
Mixed, incl. TIR domain, and Dirigent protein: L195_g049035, L195_g058983, L195_g052215, L195_g053296, L195_g054117, L195_g054687, L195_g055526, L195_g027066, L195_g027529, L195_g027608, L195_g028182, L195_g030935, L195_g030936, L195_g033709, L195_g035089, L195_g035969, L195_g036459, L195_g036931, L195_g037210, L195_g037720, L195_g041104, L195_g044803, L195_g044945, L195_g046380, L195_g046394, L195_g018608, L195_g021709, L195_g026879
Mixed, incl. TIR domain, and Dirigent protein: L195_g049035, L195_g052215, L195_g053296, L195_g054117, L195_g054687, L195_g055526, L195_g027066, L195_g027608, L195_g028182, L195_g030935, L195_g030936, L195_g035089, L195_g035969, L195_g036459, L195_g036931, L195_g037210, L195_g044803, L195_g044945, L195_g046380, L195_g046394, L195_g018608, L195_g021709, L195_g026879
Heat shock factor, and Establishment of cell polarity: L195_g057442, L195_g027226, L195_g032769, L195_g018776, L195_g029770, L195_g041839, L195_g011949, L195_g022558
Mixed, incl. TIR domain, and Dirigent protein: L195_g049035, L195_g054687, L195_g055526, L195_g027066, L195_g030935, L195_g030936, L195_g035089, L195_g035969, L195_g036459, L195_g036931, L195_g044945, L195_g046380, L195_g046394, L195_g018608, L195_g021709, L195_g026879
Mixed, incl. TIR domain, and Negative regulation of seed germination: L195_g030935, L195_g030936, L195_g035969, L195_g036931, L195_g044945, L195_g046380, L195_g046394, L195_g018608, L195_g021709, L195_g026879
Mixed, incl. Lanthionine synthetase C-like, and TIR domain: L195_g030935, L195_g044945, L195_g046380, L195_g046394, L195_g021709
Mixed, incl. Negative regulation of seed germination, and TIR domain: L195_g030936, L195_g035969, L195_g036931, L195_g018608, L195_g026879
AAA domain, and Toll - interleukin 1 - resistance: L195_g052215, L195_g053296, L195_g054117, L195_g027608, L195_g037210, L195_g044803
Mixed, incl. EamA domain, and Domain of unknown function DUF4005: L195_g049766, L195_g055440, L195_g057473, L195_g035687, L195_g037208, L195_g042096, L195_g047429, L195_g015129, L195_g015365, L195_g017284, L195_g021727, L195_g022894, L195_g023166, L195_g025471, L195_g025660, L195_g000486, L195_g008387, L195_g012040, L195_g014333
Mixed, incl. EamA domain, and Domain of unknown function DUF4005: L195_g057473, L195_g035687, L195_g037208, L195_g047429, L195_g015129, L195_g015365, L195_g017284, L195_g022894, L195_g023166, L195_g025471, L195_g025660, L195_g008387, L195_g012040, L195_g014333
Response to iron ion, and EamA domain: L195_g057473, L195_g035687, L195_g015129, L195_g022894, L195_g023166, L195_g025471, L195_g025660, L195_g014333
Toll - interleukin 1 - resistance, and ADP binding: L195_g048153, L195_g052196, L195_g056298, L195_g033788, L195_g035759, L195_g040631, L195_g044064, L195_g017825, L195_g022520, L195_g024060, L195_g013874
Leucine Rich Repeat, and ADP binding: L195_g052196, L195_g056298, L195_g033788, L195_g040631, L195_g044064, L195_g022520
Mixed, incl. Protein BRANCHLESS TRICHOME-like, and PHO1, SPX domain: L195_g058075, L195_g050231, L195_g028881, L195_g033245, L195_g034564, L195_g039841, L195_g040912, L195_g047367, L195_g017508, L195_g019191, L195_g020487, L195_g023813, L195_g025263, L195_g025593, L195_g004509, L195_g005595, L195_g007846, L195_g007987, L195_g012454, L195_g013917
Mixed, incl. Protein BRANCHLESS TRICHOME-like, and PHO1, SPX domain: L195_g058075, L195_g050231, L195_g028881, L195_g034564, L195_g039841, L195_g047367, L195_g017508, L195_g019191, L195_g020487, L195_g023813, L195_g025593, L195_g004509, L195_g005595, L195_g007846, L195_g007987
Mixed, incl. Protein BRANCHLESS TRICHOME-like, and PHO1, SPX domain: L195_g039841, L195_g047367, L195_g017508, L195_g019191, L195_g023813, L195_g025593, L195_g004509, L195_g005595, L195_g007846, L195_g007987
Protein BRANCHLESS TRICHOME-like, and PGG domain: L195_g039841, L195_g017508, L195_g019191, L195_g005595, L195_g007846
TIR domain, and Toll - interleukin 1 - resistance: L195_g056636, L195_g033639, L195_g041405, L195_g024618, L195_g024890, L195_g025235
TIR domain, and Toll - interleukin 1 - resistance: L195_g050098, L195_g037668, L195_g042040, L195_g018506, L195_g011427
Mixed, incl. Toll - interleukin 1 - resistance, and Leucine Rich repeats (2 copies): L195_g053072, L195_g053144, L195_g055078, L195_g056140, L195_g056666, L195_g034628, L195_g039875, L195_g041759, L195_g042808, L195_g026432, L195_g005815, L195_g009365, L195_g011234, L195_g012874, L195_g013873
Mixed, incl. Leucine Rich repeats (2 copies), and Toll - interleukin 1 - resistance: L195_g053072, L195_g056666, L195_g034628, L195_g041759, L195_g042808, L195_g026432, L195_g013873
Mixed, incl. Leucine Rich Repeat, and Protein of unknown function DUF761, plant: L195_g056140, L195_g005815, L195_g009365, L195_g011234, L195_g012874
Toll - interleukin 1 - resistance, and Leucine-rich repeat, cysteine-containing subtype: L195_g048468, L195_g027875, L195_g028471, L195_g029854, L195_g030482, L195_g031058, L195_g032092, L195_g032415, L195_g033457, L195_g033929, L195_g035399, L195_g039623, L195_g045411, L195_g015538, L195_g016552, L195_g017078, L195_g017738, L195_g018010, L195_g020146, L195_g021043, L195_g022162, L195_g022575, L195_g024991, L195_g000487, L195_g000485, L195_g001659, L195_g001660, L195_g001739, L195_g002667, L195_g002771, L195_g003163, L195_g003772, L195_g004466, profilin-5, L195_g005435, L195_g005449, L195_g006486, L195_g007082, L195_g007307, L195_g007497, L195_g007715, L195_g007787, L195_g007861, L195_g008658, L195_g008696, L195_g009214, L195_g010468, L195_g011129, L195_g011681, L195_g012621, L195_g012699, L195_g013991, L195_g014364, L195_g014505
Toll - interleukin 1 - resistance, and Leucine-rich repeat, cysteine-containing subtype: L195_g048468, L195_g027875, L195_g029854, L195_g030482, L195_g031058, L195_g032092, L195_g032415, L195_g033929, L195_g039623, L195_g045411, L195_g015538, L195_g016552, L195_g017078, L195_g018010, L195_g020146, L195_g021043, L195_g022162, L195_g022575, L195_g024991, L195_g000487, L195_g000485, L195_g001659, L195_g001660, L195_g001739, L195_g002667, L195_g002771, L195_g003163, L195_g003772, L195_g004466, L195_g005449, L195_g006486, L195_g007082, L195_g007307, L195_g007497, L195_g007715, L195_g007787, L195_g007861, L195_g008658, L195_g008696, L195_g009214, L195_g010468, L195_g011129, L195_g011681, L195_g012699, L195_g013991, L195_g014364, L195_g014505
Toll - interleukin 1 - resistance, and Leucine-rich repeat, cysteine-containing subtype: L195_g048468, L195_g027875, L195_g029854, L195_g030482, L195_g031058, L195_g032092, L195_g032415, L195_g033929, L195_g039623, L195_g015538, L195_g016552, L195_g017078, L195_g020146, L195_g021043, L195_g022162, L195_g024991, L195_g000487, L195_g000485, L195_g001659, L195_g001660, L195_g001739, L195_g002667, L195_g002771, L195_g003163, L195_g004466, L195_g005449, L195_g006486, L195_g007082, L195_g007497, L195_g007715, L195_g007787, L195_g007861, L195_g008658, L195_g008696, L195_g009214, L195_g010468, L195_g011129, L195_g011681, L195_g012699, L195_g013991, L195_g014364, L195_g014505
Toll - interleukin 1 - resistance, and Leucine-rich repeat, cysteine-containing subtype: L195_g048468, L195_g027875, L195_g029854, L195_g030482, L195_g031058, L195_g033929, L195_g039623, L195_g016552, L195_g017078, L195_g020146, L195_g022162, L195_g000487, L195_g000485, L195_g001659, L195_g001660, L195_g001739, L195_g002667, L195_g002771, L195_g003163, L195_g004466, L195_g006486, L195_g007082, L195_g007497, L195_g007715, L195_g007787, L195_g007861, L195_g008658, L195_g008696, L195_g009214, L195_g010468, L195_g011129, L195_g011681, L195_g012699, L195_g013991, L195_g014364, L195_g014505
